Phosphatidylglycerol biosynthesis in Vreelandella subglaciescola

Class: Phospholipid metabolism. Proteins placed by automatic annotation (unreviewed entries).

Sub-pathway: phosphatidylglycerol from CDP-diacylglycerol
Step 2 of 2: phosphatidylglycerophosphatase (EC 3.1.3.27). Genes: SAMN05878437_0868 (A0A1M7FH71), SAMN05878437_1124 (A0A1M7FVU3)
  a 1,2-diacyl-sn-glycero-3-phospho-(1'-sn-glycero-3'-phosphate) + H2O = a 1,2-diacyl-sn-glycero-3-phospho-(1'-sn-glycerol) + phosphate [RHEA:33751]
